# neurogenic scapuloperoneal syndrome Kaeser type

Organism: Mus musculus
Source: Rat Genome Database disease ontology annotations
Evidence codes: ISO sequence orthology

A myopathy characterized by adult onset of foot dorsiflexor weakness, peroneal muscle weakness, scapuloperoneal weakness, and shoulder girdle muscle atrophy that has material basis in heterozygous mutation in DES on chromosome 2q35.

Genes annotated directly (1):
- Des (desmin): ISO from CTD; ISO from OMIM; ISO from ClinVar PMID:10717012

Identifier: DOID:0111551
Synonyms: Kaeser syndrome; scapuloperoneal syndrome, neurogenic type, of Kaeser; scapuloperoneal syndrome type Kaeser; SCPNK; Stark-Kaeser syndrome
Parent terms: is a autosomal dominant disease; is a spinal muscular atrophy; is a myopathy; is a Nervous System Heredodegenerative Disorders
